EMBL GEMs Lentzea kentuckyensis NRRL B 24416: Citric Acid Cycle
Organism: Lentzea kentuckyensis NRRL B 24416
11 reactions and 21 genes.
The model file names no subsystems; reactions are grouped by the subsystem or pathway that their identifiers have in BiGG, VMH, KEGG or MetaCyc, so a group may be only a fragment of its pathway.

1. Oxoglutarate dehydrogenase (dihydrolipoamide S-succinyltransferase) (AKGDb), EC 2.3.1.61
   Coenzyme A + S Succinyldihydrolipoamide → Succinyl-CoA + Dihydrolipoamide  (cytosol)
   Genes: WP_086661405.1 or WP_086665232.1

2. Succinyl-CoA synthetase (ADP-forming) (SUCOAS), EC 6.2.1.5
   ATP + Coenzyme A + Succinate ⇌ ADP + Phosphate + Succinyl-CoA  (cytosol)
   Genes: WP_086663860.1 and WP_086663861.1

3. Fumarate reductase (FRD2)
   Fumarate + Menaquinol 8 → Menaquinone 8 + Succinate  (cytosol)
   Genes: (WP_030470768.1 and WP_086660969.1 and WP_086660970.1 and WP_086660971.1) or (WP_030470768.1 and WP_086660969.1 and WP_086660970.1 and WP_086666488.1) or (WP_030470768.1 and WP_086660969.1 and WP_086660970.1 and WP_086666522.1)

4. Fumarate reductase (FRD3), EC 1.3.99.1
   2-Demethylmenaquinol 8 + Fumarate → 2-Demethylmenaquinone 8 + Succinate  (cytosol)
   Genes: (WP_030470768.1 and WP_086660969.1 and WP_086660970.1 and WP_086660971.1) or (WP_030470768.1 and WP_086660969.1 and WP_086660970.1 and WP_086666488.1) or (WP_030470768.1 and WP_086660969.1 and WP_086660970.1 and WP_086666522.1)

5. Fumarase (FUM), EC 4.2.1.2
   Fumarate + H2O ⇌ L-Malate  (cytosol)
   Genes: WP_086662815.1 or WP_086667482.1

6. Malate dehydrogenase (MDH), EC 1.1.1.37
   L-Malate + Nicotinamide adenine dinucleotide ⇌ H+ + Nicotinamide adenine dinucleotide - reduced + Oxaloacetate  (cytosol)
   Genes: WP_086661484.1 or WP_086663843.1

7. Citrate synthase (CS), EC 2.3.3.3
   Acetyl-CoA + H2O + Oxaloacetate → Citrate + Coenzyme A + H+  (cytosol)
   Genes: WP_086666282.1 or WP_086667563.1 or WP_086667564.1

8. Aconitase (ACONT), EC 4.2.1.3
   Citrate ⇌ Isocitrate  (cytosol)
   Genes: WP_086665618.1

9. Isocitrate dehydrogenase (NADP) (ICDHyr), EC 1.1.1.42
   Isocitrate + Nicotinamide adenine dinucleotide phosphate ⇌ 2-Oxoglutarate + CO2 + Nicotinamide adenine dinucleotide phosphate - reduced  (cytosol)
   Genes: WP_086669057.1

10. 2 oxoglutarate decarboxylase (OXGDC), EC 4.1.1.71
   2-Oxoglutarate + H+ → CO2 + Succinic semialdehyde  (cytosol)
   Genes: WP_086668396.1

11. Succinate dehydrogenase (SUCD1), EC 1.3.5.1
   Flavin adenine dinucleotide reduced + Fumarate → Flavin adenine dinucleotide oxidized + Succinate  (cytosol)
   Genes: WP_086666563.1 or (WP_030470768.1 and WP_086660969.1 and WP_086660970.1 and WP_086660971.1) or (WP_030470768.1 and WP_086660969.1 and WP_086660970.1 and WP_086666488.1) or (WP_030470768.1 and WP_086660969.1 and WP_086660970.1 and WP_086666522.1)

Genes: WP_086665618.1, WP_086661405.1, WP_086665232.1, WP_086666282.1, WP_086667563.1, WP_086667564.1, WP_030470768.1, WP_086660969.1, WP_086660970.1, WP_086660971.1, WP_086666488.1, WP_086666522.1, WP_086662815.1, WP_086667482.1, WP_086669057.1, WP_086661484.1, WP_086663843.1, WP_086668396.1, WP_086666563.1, WP_086663860.1, WP_086663861.1